Biosynthesis of siderophore group nonribosomal peptides in Peterkaempfera bronchialis
Subsystem of 2126346.6 (emmamglass/ProbioticsAndWomensHealth), a genome-scale metabolic model of Peterkaempfera bronchialis. It holds 3 reactions and 3 genes.
The model file names no subsystems; reactions are grouped by the subsystem or pathway that their identifiers have in BiGG, VMH, KEGG or MetaCyc, so a group may be only a fragment of its pathway.
Gene identifiers with a prefix, such as sgr:SGR_6731, appear to be sequence matches in KEGG and can belong to other species.

reaction | equation | compartment | EC | gene rule | PMID
rxn02177_c: Isochorismate pyruvate-hydrolase | Isochorismate + H2O ⇌ Pyruvate + 2,3-Dihydroxy-2,3-dihydrobenzoate | cytosol | 3.3.2.1 | sgr:SGR_6731 | -
rxn38076_c: (2S,3S)-2,3-dihydro-2,3-dihydroxybenzoate:NAD+ oxidoreductase | 2,3-Dihydroxy-2,3-dihydrobenzoate + NAD → 2,3-Dihydroxybenzoate + NADH + H+ | cytosol | 1.3.1.28 | stri:C7M71_014745 | -
rxn04454_c: Isochorismate Pyruvate-Lyase (Salicylate-Forming) | Isochorismate → SALC + Pyruvate | cytosol | 4.2.99.21 | amr:AM1_2333 | -